Glycerol degradation via glycerol kinase pathway in Kosakonia quasisacchari

Class: Polyol metabolism. Proteins placed by automatic annotation (unreviewed entries).

Sub-pathway: sn-glycerol 3-phosphate from glycerol
Step 1 of 1: glycerol kinase (EC 2.7.1.30). Genes: glpK (E0L21_20900, A0A4V2LX89)
  glycerol + ATP = sn-glycerol 3-phosphate + ADP + H(+) [RHEA:21644]

Sub-pathway: glycerone phosphate from sn-glycerol 3-phosphate (anaerobic route)
Step 1 of 1: glycerol-3-phosphate dehydrogenase (EC 1.1.5.3). Genes: E0L21_03730 (A0A4R0HWD0), glpB (E0L21_03725, A0A4R0I2K9)
  a quinone + sn-glycerol 3-phosphate = dihydroxyacetone phosphate + a quinol [RHEA:18977]
